A KEGG organism pathway
Organism: Candidatus Electronema aureum (Prokaryotes > Bacteria > Thermodesulfobacteriota > Electronema)
Genes are placed on KEGG's reference pathway by orthology. The organism may not use every step.
Only part of this genome's gene assignments is listed here.

Reactions
* Adenylyl sulfate <=> Sulfite. AMP + Sulfite + FAD <=> Adenylyl sulfate + FADH2 (R08553, EC 1.8.99.2). Catalysed by adenylylsulfate reductase, subunit A: aprA (LDFHOB_02330); adenylylsulfate reductase, subunit B: aprB (LDFHOB_02325).
* Sulfite <=> Protein-trisulfide. Protein-trisulfide + NAD+ + 3 H2O <=> Protein dithiol + Sulfite + NADH + H+ (R00861, EC 1.8.1.22). Catalysed by dissimilatory sulfite reductase alpha subunit: dsrA (LDFHOB_06755).
* Protein-trisulfide <=> Hydrogen sulfide. Hydrogen sulfide + Protein dithiol + 2 p-Benzoquinone <=> Protein-trisulfide + 2 Hydroquinone (R13227, EC 1.8.5.10). Catalysed by [DsrC]-trisulfide reductase subunit M: dsrM (LDFHOB_13320); [DsrC]-trisulfide reductase subunit K: dsrK (LDFHOB_13325).
* O-Acetyl-L-serine + Hydrogen sulfide => L-Cysteine. O-Acetyl-L-serine + Hydrogen sulfide <=> L-Cysteine + Acetate (R00897, EC 2.5.1.47). Catalysed by cysteine synthase: cysK (LDFHOB_11820).
* 3'-Phosphoadenylyl sulfate => Adenylyl sulfate. 3'-Phosphoadenylyl sulfate + H2O <=> Adenylyl sulfate + Orthophosphate (R00508, EC 3.1.3.7). Catalysed by bifunctional oligoribonuclease and PAP phosphatase NrnA: recJ (LDFHOB_06700).
* Trithionate + HO- + NAD+ + 2 H2O <=> 3 HSO3- + NADH + H+ (R00295, EC 1.8.1.22). Catalysed by dissimilatory sulfite reductase alpha subunit: dsrA.

The pathway described above: Sulfur metabolism - Candidatus Electronema aureum
KEGG pathway eaq00920
Class: Metabolism > Energy metabolism

Modules complete in this genome
* Cysteine biosynthesis, serine => cysteine (M00021)
